Metabolic network seed_Seed208964_1 of Pseudomonas aeruginosa (strain ATCC 15692 / DSM 22644 / CIP 104116 / JCM 14847 / LMG 12228 / 1C / PRS 101 / PAO1): one group of reactions.

- L-glutamate:tRNA(Glu) ligase (AMP-forming) (rxn06937): ATP + L-glutamate + a tRNAglu => diphosphate + AMP + L-Glutamyl-tRNA-Glu [cytoplasm]. Genes: peg.3134

Group: Ligases: forming carbon-oxygen bonds (EC 6.1)
